AMP biosynthesis via salvage pathway in Bifidobacterium aerophilum

Class: Purine metabolism. Proteins placed by automatic annotation (unreviewed entries).

Sub-pathway: AMP from ADP
Step 1 of 1: adenylate kinase (EC 2.7.4.3). Genes: adk (GFD25_09100, A0A6N9Z6R6)
  AMP + ATP = 2 ADP [RHEA:12973]

Sub-pathway: AMP from adenine
Step 1 of 1: adenine phosphoribosyltransferase (EC 2.4.2.7). Genes: apt (GFD25_04475, A0A6N9Z3P2)
  AMP + diphosphate = 5-phospho-alpha-D-ribose 1-diphosphate + adenine [RHEA:16609]
